Organism: Bacillus pumilus SAFR-032. Proteins placed by automatic annotation (unreviewed entries).

Other members. Genes: BPUM_1827 (A8FE31)

Pathway: xylan degradation (glycan degradation) in Bacillus pumilus SAFR-032.
